Heme A biosynthesis in Paenalkalicoccus suaedae

Class: Porphyrin-containing compound metabolism. Proteins placed by automatic annotation (unreviewed entries).

Sub-pathway: heme A from heme O
Step 1 of 1: heme a synthase (EC 1.17.99.9). Genes: ctaA (FLK61_33240, A0A859FH90)
  Fe(II)-heme o + 2 A + H2O = Fe(II)-heme a + 2 AH2 [RHEA:63388]
